MapMan bin: Protein translocation > plasmodesmata intercellular trafficking > regulatory protein (MPB2C)
Species: Lactuca sativa
Database: MapMan bin assignment (PLAZA 5.0)
Identifier: 23.6.2
Parent bin: Protein translocation > plasmodesmata intercellular trafficking

Genes assigned to this bin (1):
- Lsat_1_v5_gn_5_23380
